PpGpp biosynthesis in Luteimonas aestuarii

Class: Purine metabolism. Proteins placed by automatic annotation (unreviewed entries).

Sub-pathway: ppGpp from GDP
Step 1 of 1: guanosine-3',5'-bis(diphosphate) 3'-diphosphatase (EC 3.1.7.2). Genes: E2F46_11655 (A0A4R5TSK6)
  guanosine 3',5'-bis(diphosphate) + H2O = GDP + diphosphate + H(+) [RHEA:14253]
